A KEGG organism pathway
Organism: Microbacterium triticisoli (Prokaryotes > Bacteria > Actinomycetota > Microbacterium)
The steps and any description are KEGG's general ones. This genome's genes are matched to them by orthology.
Only part of this genome's gene assignments is listed here.

Reactions
  L-Tyrosine => L-Tyrosyl-tRNA(Tyr). ATP + L-Tyrosine + tRNA(Tyr) <=> AMP + Diphosphate + L-Tyrosyl-tRNA(Tyr) (R02918, EC 6.1.1.1). Catalysed by tyrosyl-tRNA synthetase: tyrS (OED01_10310).
  L-Arginine => L-Arginyl-tRNA(Arg). ATP + L-Arginine + tRNA(Arg) <=> AMP + Diphosphate + L-Arginyl-tRNA(Arg) (R03646, EC 6.1.1.19). Catalysed by arginyl-tRNA synthetase: argS (OED01_06040).
  L-Asparaginyl-tRNA(Asn) => L-Aspartyl-tRNA(Asn). L-Asparaginyl-tRNA(Asn) + L-Glutamate + Orthophosphate + ADP <=> L-Aspartyl-tRNA(Asn) + L-Glutamine + ATP + H2O (R04212, EC 6.3.5.6). Catalysed by aspartyl-tRNA(Asn)/glutamyl-tRNA(Gln) amidotransferase subunit B: gatB (OED01_07255); aspartyl-tRNA(Asn)/glutamyl-tRNA(Gln) amidotransferase subunit C: gatC (OED01_07245).
  L-Cysteine => L-Cysteinyl-tRNA(Cys). ATP + L-Cysteine + tRNA(Cys) <=> AMP + Diphosphate + L-Cysteinyl-tRNA(Cys) (R03650, EC 6.1.1.16). Catalysed by cysteinyl-tRNA synthetase: cysS (OED01_04200).
  Glutaminyl-tRNA => L-Glutamyl-tRNA(Gln). Glutaminyl-tRNA + L-Glutamate + Orthophosphate + ADP <=> L-Glutamyl-tRNA(Gln) + L-Glutamine + ATP + H2O (R03905, EC 6.3.5.7). Catalysed by aspartyl-tRNA(Asn)/glutamyl-tRNA(Gln) amidotransferase subunit B: gatB; aspartyl-tRNA(Asn)/glutamyl-tRNA(Gln) amidotransferase subunit C: gatC.
  Glycine => Glycyl-tRNA(Gly). ATP + Glycine + tRNA(Gly) <=> AMP + Diphosphate + Glycyl-tRNA(Gly) (R03654, EC 6.1.1.14). Catalysed by glycyl-tRNA synthetase: OED01_01215.
  L-Isoleucine => L-Isoleucyl-tRNA(Ile). ATP + L-Isoleucine + tRNA(Ile) <=> AMP + Diphosphate + L-Isoleucyl-tRNA(Ile) (R03656, EC 6.1.1.5). Catalysed by isoleucyl-tRNA synthetase: ileS (OED01_09345).
  L-Leucine => L-Leucyl-tRNA. ATP + L-Leucine + tRNA(Leu) <=> AMP + Diphosphate + L-Leucyl-tRNA (R03657, EC 6.1.1.4). Catalysed by leucyl-tRNA synthetase: leuS (OED01_09095).
  L-Lysine => L-Lysyl-tRNA. ATP + L-Lysine + tRNA(Lys) <=> AMP + Diphosphate + L-Lysyl-tRNA (R03658, EC 6.1.1.6). Catalysed by lysyl-tRNA synthetase, class II: lysS (OED01_13535).
  L-Phenylalanine => L-Phenylalanyl-tRNA(Phe). ATP + L-Phenylalanine + tRNA(Phe) <=> AMP + Diphosphate + L-Phenylalanyl-tRNA(Phe) (R03660, EC 6.1.1.20). Catalysed by phenylalanyl-tRNA synthetase alpha chain: pheS (OED01_10400); phenylalanyl-tRNA synthetase beta chain: pheT (OED01_10395).
  L-Serine => L-Seryl-tRNA(Ser). ATP + L-Serine + tRNA(Ser) <=> AMP + Diphosphate + L-Seryl-tRNA(Ser) (R03662, EC 6.1.1.11). Catalysed by seryl-tRNA synthetase: serS (OED01_13505).
  L-Threonine => L-Threonyl-tRNA(Thr). ATP + L-Threonine + tRNA(Thr) <=> AMP + Diphosphate + L-Threonyl-tRNA(Thr) (R03663, EC 6.1.1.3). Catalysed by threonyl-tRNA synthetase: thrS (OED01_07810).
  L-Tryptophan => L-Tryptophanyl-tRNA(Trp). ATP + L-Tryptophan + tRNA(Trp) <=> AMP + Diphosphate + L-Tryptophanyl-tRNA(Trp) (R03664, EC 6.1.1.2). Catalysed by tryptophanyl-tRNA synthetase: trpS (OED01_10940).
  L-Valine => L-Valyl-tRNA(Val). ATP + L-Valine + tRNA(Val) <=> AMP + Diphosphate + L-Valyl-tRNA(Val) (R03665, EC 6.1.1.9). Catalysed by valyl-tRNA synthetase: valS (OED01_09390).
  L-Aspartate => L-Aspartyl-tRNA(Asp). tRNA(Asp) + L-Aspartate + ATP <=> L-Aspartyl-tRNA(Asp) + Diphosphate + AMP (R05577, EC 6.1.1.12). Catalysed by aspartyl-tRNA synthetase: aspS (OED01_12635).
  L-Glutamate => L-Glutamyl-tRNA(Glu). tRNA(Glu) + L-Glutamate + ATP <=> L-Glutamyl-tRNA(Glu) + Diphosphate + AMP (R05578, EC 6.1.1.17). Catalysed by glutamyl-tRNA synthetase: gltX (OED01_06795).
  L-Serine => L-Seryl-tRNA(Sec). ATP + L-Serine + tRNA(Sec) <=> AMP + Diphosphate + L-Seryl-tRNA(Sec) (R08218, EC 6.1.1.11). Catalysed by seryl-tRNA synthetase: serS.

Name of this pathway: Aminoacyl-tRNA biosynthesis - Microbacterium triticisoli
KEGG pathway mimz00970
Class: Genetic Information Processing > Translation
